# Multi-process regulation > PEB protein-dependent signalling

Organism: Ceratophyllum demersum
Source: MapMan bin assignment (PLAZA 5.0)

Multi-process regulation > PEB protein-dependent signalling > regulatory protein (PEBP) (15):
- CDE02G4747
- CDE04G0197
- CDE04G0870
- CDE04G1323
- CDE04G2275
- CDE04G2824
- CDE04G2967
- CDE04G3088
- CDE05G0938
- CDE07G0153
- CDE07G1490
- CDE07G1997
- CDE08G0342
- CDE09G0072
- CDE12G0184

Identifier: 27.8
Parent bin: Multi-process regulation
Child terms with annotated genes: Multi-process regulation > PEB protein-dependent signalling > regulatory protein (PEBP) (15)
